Organism: Koleobacter methoxysyntrophicus. Proteins placed by automatic annotation (unreviewed entries).

Sub-pathway: glycine from L-serine
Step 1 of 1: glycine hydroxymethyltransferase (EC 2.1.2.1). Genes: glyA (H0A61_00663, A0A8A0RIR4)
  (6R)-5,10-methylene-5,6,7,8-tetrahydrofolate + glycine + H2O = (6S)-5,6,7,8-tetrahydrofolate + L-serine [RHEA:15481]

Pathway: glycine biosynthesis (amino-acid biosynthesis) in Koleobacter methoxysyntrophicus.
